Cysteine Metabolism in Bosea robiniae DSM 26672
Subsystem of EMBL GEMs Bosea robiniae DSM 26672, a genome-scale metabolic model of Bosea robiniae DSM 26672. It holds 13 reactions and 24 genes.
The model file names no subsystems; reactions are grouped by the subsystem or pathway that their identifiers have in BiGG, VMH, KEGG or MetaCyc, so a group may be only a fragment of its pathway.

1. Alanyl aminopeptidase (cys-gly) (AMPTASECG), EC 3.4.13.18
   Cys-Gly + H2O => L-Cysteine + Glycine  (cytosol)
   Genes: WP_091855707.1 or WP_091857755.1 or WP_091859088.1

2. Cysteine synthase  Thiosulfate (AHSERL4), EC 2.5.1.47, 2.5.1.49, 4.2.99.8
   O-Acetyl-L-serine + Reduced thioredoxin + Thiosulfate <=> Acetate + L-Cysteine + H+ + Sulfite + Oxidized thioredoxin  (cytosol)
   Genes: WP_091855593.1

3. Cysteine Desulfhydrase (CYSDS), EC 4.4.1.8
   L-Cysteine + H2O => Hydrogen sulfide + Ammonium + Pyruvate  (cytosol)
   Genes: WP_091855436.1 or WP_091855744.1 or WP_091857111.1

4. Cysteine synthase (CYSS), EC 2.5.1.65
   O-Acetyl-L-serine + Hydrogen sulfide => Acetate + L-Cysteine + H+  (cytosol)
   Genes: WP_061963973.1 or WP_091855593.1 or WP_091855816.1 or WP_091856064.1 or WP_091857445.1

5. Cysteine synthase (CYSS_2), EC 2.5.1.47, 2.5.1.65
   O-Acetyl-L-serine + Hydrogen sulfide => Acetate + L-Cysteine  (cytosol)
   Genes: WP_091855593.1

6. Sulfate adenyltransferase (SADT2), EC 2.7.7.4
   ATP + GTP + H2O + Sulfate => Adenosine 5'-phosphosulfate + GDP + Phosphate + Diphosphate  (cytosol)
   Genes: WP_091861302.1 or (WP_091855472.1 and WP_091855473.1) or (WP_091855472.1 and WP_091858114.1)

7. Adenylyl-sulfate kinase (ADSK), EC 2.7.1.25
   Adenosine 5'-phosphosulfate + ATP => ADP + H+ + 3'-Phosphoadenylyl sulfate  (cytosol)

8. Phosphoadenylyl-sulfate reductase (thioredoxin) (PAPSR), EC 1.8.4.8
   3'-Phosphoadenylyl sulfate + Reduced thioredoxin => 2 H+ + Adenosine 3',5'-bisphosphate + Sulfite + Oxidized thioredoxin  (cytosol)
   Genes: WP_061971781.1

9. 3',5'-bisphosphate nucleotidase (BPNT), EC 3.1.3.7
   H2O + Adenosine 3',5'-bisphosphate => AMP + Phosphate  (cytosol)
   Genes: WP_091855912.1 or WP_091856214.1 or WP_091861131.1

10. Phosphoadenylyl-sulfate reductase (glutaredoxin) (PAPSR2), EC 1.8.4.8
   Glutaredoxin (reduced) + 3'-Phosphoadenylyl sulfate => Glutaredoxin (oxidized) + 2 H+ + Adenosine 3',5'-bisphosphate + Sulfite  (cytosol)
   Genes: WP_091856942.1 or WP_091859919.1

11. Serine O-acetyltransferase (SERAT), EC 2.3.1.30
   Acetyl-CoA + L-Serine <=> O-Acetyl-L-serine + Coenzyme A  (cytosol)
   Genes: WP_061967776.1 or WP_091856599.1

12. O-acetyl-L-serine sulfhydrylase (SLCYSS), EC 2.5.1.47
   O-Acetyl-L-serine + Thiosulfate => Acetate + S-Sulfo-L-cysteine  (cytosol)
   Genes: WP_061969580.1 or WP_091855593.1

13. S-sulfo-L-cysteine sulfite lyase (SCYSSL)
   2 Reduced glutathione + S-Sulfo-L-cysteine => L-Cysteine + Oxidized glutathione + H+ + Sulfite  (cytosol)